Organism: Irena cyanogastra. Proteins placed by automatic annotation (unreviewed entries).

Sub-pathway: FAD from FMN
Step 1 of 1: FAD synthase (EC 2.7.7.2). Genes: Flad1 (IRECYA_R01753, A0A7K9QHD1)
  FMN + ATP + H(+) = FAD + diphosphate [RHEA:17237]

Pathway: FAD biosynthesis (cofactor biosynthesis) in Irena cyanogastra.
